Protein export - Xiamenia xianingshaonis
KEGG pathway ebz03060
Organism: Xiamenia xianingshaonis (Prokaryotes > Bacteria > Actinomycetota > Xiamenia)
Derived from the reference map by orthology, which does not show that the pathway is active here.
Class: Genetic Information Processing > Folding, sorting and degradation

## Genes
* secY (J7S26_05740): preprotein translocase subunit SecY [K03076]
* J7S26_00025: YidC/Oxa1 family membrane protein insertase [K03217]
* secA (J7S26_05190): preprotein translocase subunit SecA [K03070; EC 7.4.2.8]
* ffh (J7S26_04590): signal recognition particle protein [K03106; EC 3.6.5.4]
* tatA (J7S26_01925): twin-arginine translocase TatA/TatE family subunit [K03116]
* J7S26_08190: signal peptidase I [K13280; EC 3.4.21.89]
